FAD biosynthesis in Symmachiella macrocystis

Class: Cofactor biosynthesis. Proteins placed by automatic annotation (unreviewed entries).

Sub-pathway: FAD from FMN
Step 1 of 1: FAD synthase (EC 2.7.7.2); riboflavin kinase (EC 2.7.1.26). Genes: ribF (CA54_11820, A0A5C6BJV9)
  FMN + ATP + H(+) = FAD + diphosphate [RHEA:17237]
  riboflavin + ATP = FMN + ADP + H(+) [RHEA:14357]
